L-valine degradation in Exilibacterium tricleocarpae

Class: Amino-acid degradation. Proteins placed by automatic annotation (unreviewed entries).

Member: 3-hydroxyisobutyrate dehydrogenase (EC 1.1.1.31). Genes: mmsB (FKG94_26200, A0A545SPY4)
  3-hydroxy-2-methylpropanoate + NAD(+) = 2-methyl-3-oxopropanoate + NADH + H(+) [RHEA:17681]
